Na+-translocating Fd:NADH oxidoreductase in Alkalitalea saponilacus SCBZ-SP2

Genome GCF_002201795.1 (Bacteroidota); 6 of 6 orthologous groups present.

- RnfA, Na+-translocating ferredoxin:NAD+ oxidoreductase RNF, RnfA subunit (COG4657; EC 7.2.1.2): CDL62_RS01000 (WP_079558144.1, 191 aa)
  2 reduced [2Fe-2S]-[ferredoxin] + Na(+)(in) + NAD(+) + H(+) = 2 oxidized [2Fe-2S]-[ferredoxin] + Na(+)(out) + NADH
- RnfB, Na+-translocating ferredoxin:NAD+ oxidoreductase RNF, RnfB subunit (COG2878; EC 7.2.1.2): CDL62_RS01025 (WP_079558149.1, 288 aa), CDL62_RS11590 (WP_079556265.1, 597 aa)
  2 reduced [2Fe-2S]-[ferredoxin] + Na(+)(in) + NAD(+) + H(+) = 2 oxidized [2Fe-2S]-[ferredoxin] + Na(+)(out) + NADH
- RnfC, Na+-translocating ferredoxin:NAD+ oxidoreductase  RNF, RnfC subunit (COG4656; EC 7.2.1.2): CDL62_RS01020 (WP_079558148.1, 443 aa)
  2 reduced [2Fe-2S]-[ferredoxin] + Na(+)(in) + NAD(+) + H(+) = 2 oxidized [2Fe-2S]-[ferredoxin] + Na(+)(out) + NADH
- RnfD, Na+-translocating ferredoxin:NAD+ oxidoreductase  RNF, RnfD subunit (COG4658; EC 7.2.1.2): CDL62_RS01015 (WP_079558147.1, 334 aa)
  2 reduced [2Fe-2S]-[ferredoxin] + Na(+)(in) + NAD(+) + H(+) = 2 oxidized [2Fe-2S]-[ferredoxin] + Na(+)(out) + NADH
- RnfE, Na+-translocating ferredoxin:NAD+ oxidoreductase  RNF, RnfE subunit (COG4660; EC 7.2.1.2): CDL62_RS01005 (WP_079558145.1, 194 aa)
  2 reduced [2Fe-2S]-[ferredoxin] + Na(+)(in) + NAD(+) + H(+) = 2 oxidized [2Fe-2S]-[ferredoxin] + Na(+)(out) + NADH
- RnfG, Na+-translocating ferredoxin:NAD+ oxidoreductase RNF, RnfG subunit (COG4659; EC 7.2.1.2): CDL62_RS00615 (WP_079558076.1, 382 aa), CDL62_RS01010 (WP_079558146.1, 238 aa)
  2 reduced [2Fe-2S]-[ferredoxin] + Na(+)(in) + NAD(+) + H(+) = 2 oxidized [2Fe-2S]-[ferredoxin] + Na(+)(out) + NADH
